One subsystem of EMBL GEMs Flavobacterium hydatis DSM 2063, a genome-scale metabolic model of Flavobacterium hydatis DSM 2063: 3 reactions and 4 genes.
The model file names no subsystems; reactions are grouped by the subsystem or pathway that their identifiers have in BiGG, VMH, KEGG or MetaCyc, so a group may be only a fragment of its pathway.

1. Beta-glucosidase, EC 3.2.1.74
   H2O + Cellobiose → 2 D-Glucose  (cytosol)
   Genes: WP_035622788.1

2. Alpha glucosidase, EC 3.2.1.20
   H2O + Maltose → 2 D-Glucose  (cytosol)
   Genes: WP_035625852.1 or WP_051885946.1

3. Maltose phosphorylase, EC 2.4.1.8
   Maltose + Phosphate → D-Glucose + Beta D Glucose 1 phosphate  (cytosol)
   Genes: WP_035621793.1

Subsystem: Starch and sucrose metabolism